Organism: Halomonas icarae. Proteins placed by automatic annotation (unreviewed entries).

Member: chorismate lyase (EC 4.1.3.40). Genes: ubiC (GRB80_11440, A0A7X4W0K4)
  chorismate = 4-hydroxybenzoate + pyruvate [RHEA:16505]
Member: 4-hydroxybenzoate polyprenyltransferase (EC 2.5.1.39). Genes: ubiA (GRB80_11445, A0A7X4W059)
  all-trans-octaprenyl diphosphate + 4-hydroxybenzoate = 4-hydroxy-3-(all-trans-octaprenyl)benzoate + diphosphate [RHEA:27782]
Member: 2-methoxy-6-polyprenyl-1,4-benzoquinol methylase (EC 2.1.1.201); demethylmenaquinone methyltransferase (EC 2.1.1.163). Genes: ubiE (GRB80_13270, A0A7X4W0U2)
  a 2-methoxy-6-(all-trans-polyprenyl)benzene-1,4-diol + S-adenosyl-L-methionine = a 5-methoxy-2-methyl-3-(all-trans-polyprenyl)benzene-1,4-diol + S-adenosyl-L-homocysteine + H(+) [RHEA:28286]
  a 2-demethylmenaquinol + S-adenosyl-L-methionine = a menaquinol + S-adenosyl-L-homocysteine + H(+) [RHEA:42640]
Member: 4-hydroxy-3-polyprenylbenzoate decarboxylase (EC 4.1.1.98). Genes: ubiD (GRB80_13340, A0A7X4W0V7)
  a 4-hydroxy-3-(all-trans-polyprenyl)benzoate + H(+) = a 2-(all-trans-polyprenyl)phenol + CO2 [RHEA:41680]
Member: 3-demethylubiquinol 3-O-methyltransferase (EC 2.1.1.64); 2-polyprenyl-6-hydroxyphenol methylase (EC 2.1.1.222). Genes: ubiG (GRB80_04895, A0A7X4VXS9)
  a 3-demethylubiquinol + S-adenosyl-L-methionine = a ubiquinol + S-adenosyl-L-homocysteine + H(+) [RHEA:44380]
  a 3-(all-trans-polyprenyl)benzene-1,2-diol + S-adenosyl-L-methionine = a 2-methoxy-6-(all-trans-polyprenyl)phenol + S-adenosyl-L-homocysteine + H(+) [RHEA:31411]
Other members. Genes: ubiU (GRB80_05860, A0A7X4VXW6), ubiK (GRB80_05795, A0A7X4VY52), GRB80_06420 (A0A7X4VYB3), ubiJ (GRB80_13275, A0A7X4W104), ubiB (GRB80_13280, A0A7X4W2F5), GRB80_11885 (A0A7X5ALL4), ubiT (GRB80_05835, A0A7X5AM03), ubiV (GRB80_05855, A0A7X5AM68), ubiH (GRB80_11880, A0A7X5AM90)

Pathway: ubiquinone biosynthesis (cofactor biosynthesis) in Halomonas icarae.
